Organism: Tepidibacillus decaturensis. Proteins placed by automatic annotation (unreviewed entries).

Sub-pathway: dUMP from dCTP (dUTP route)
Step 2 of 2: dUTP diphosphatase (EC 3.6.1.23). Genes: dut (U473_04960, A0A135L368)
  dUTP + H2O = dUMP + diphosphate + H(+) [RHEA:10248]

Pathway: dUMP biosynthesis (pyrimidine metabolism) in Tepidibacillus decaturensis.
